Organism: Caproicibacter fermentans 7D4C2, genome GCF_014303955.1 (Clostridia); 6 of 6 orthologous groups of one pathway present.

- GdhA, Glutamate dehydrogenase (COG0334; EC 1.4.1.2;EC 1.4.1.4): HCR03_RS16860 (WP_066645929.1, 452 aa)
- GlnA, Glutamine synthetase (COG0174; EC 6.3.1.2): HCR03_RS02390 (WP_187036517.1, 437 aa), HCR03_RS15540 (WP_156989586.1, 445 aa)
- GltB1, Glutamate synthase domain 1 (COG0067; EC 1.4.1.13): HCR03_RS15475 (WP_066645409.1, 364 aa)
- GltB2, Glutamate synthase domain 2 (COG0069; EC 1.4.1.13): HCR03_RS15480 (WP_066645410.1, 502 aa)
- GltB3, Glutamate synthase domain 3 (COG0070; EC 1.4.1.13): HCR03_RS15495 (WP_187035262.1, 240 aa)
- GltD, NADPH-dependent glutamate synthase small chain (COG0493; EC 1.4.1.13): HCR03_RS03340 (WP_187036653.1, 463 aa), HCR03_RS13715 (WP_156991096.1, 788 aa)

Pathway or system: Glutamine biosynthesis.
